Organism: Polaromonas vacuolata. Proteins placed by automatic annotation (unreviewed entries).

Sub-pathway: chorismate from D-erythrose 4-phosphate and phosphoenolpyruvate
Step 1 of 7: 3-deoxy-7-phosphoheptulonate synthase (EC 2.5.1.54). Genes: aroG (HC248_02801, A0A6H2HC69)
  D-erythrose 4-phosphate + phosphoenolpyruvate + H2O = 7-phospho-2-dehydro-3-deoxy-D-arabino-heptonate + phosphate [RHEA:14717]
Step 2 of 7: 3-dehydroquinate synthase (EC 4.2.3.4). Genes: aroB (HC248_02928, A0A6H2HCJ9)
  7-phospho-2-dehydro-3-deoxy-D-arabino-heptonate = 3-dehydroquinate + phosphate [RHEA:21968]
Step 3 of 7: 3-dehydroquinate dehydratase (EC 4.2.1.10). Genes: aroQ (HC248_02532, A0A6H2HBF3)
  3-dehydroquinate = 3-dehydroshikimate + H2O [RHEA:21096]
Step 4 of 7: shikimate dehydrogenase (NADP(+)) (EC 1.1.1.25). Genes: aroE (HC248_02807, A0A6H2HC76)
  shikimate + NADP(+) = 3-dehydroshikimate + NADPH + H(+) [RHEA:17737]
Step 5 of 7: shikimate kinase (EC 2.7.1.71). Genes: aroK_1 (HC248_01622, A0A6H2H913), aroK_2 (HC248_02929, A0A6H2HCJ6)
  shikimate + ATP = 3-phosphoshikimate + ADP + H(+) [RHEA:13121]
Step 6 of 7: 3-phosphoshikimate 1-carboxyvinyltransferase (EC 2.5.1.19). Genes: aroA (HC248_00822, A0A6H2H6N5)
  3-phosphoshikimate + phosphoenolpyruvate = 5-O-(1-carboxyvinyl)-3-phosphoshikimate + phosphate [RHEA:21256]
Step 7 of 7: chorismate synthase (EC 4.2.3.5). Genes: aroC (HC248_02533, A0A6H2HBG1)
  5-O-(1-carboxyvinyl)-3-phosphoshikimate = chorismate + phosphate [RHEA:21020]

Pathway: chorismate biosynthesis (metabolic intermediate biosynthesis) in Polaromonas vacuolata.
